Fatty Acid Degradation in Leclercia pneumoniae
Subsystem of 2815358.3 (emmamglass/ProbioticsAndWomensHealth), a genome-scale metabolic model of Leclercia pneumoniae. It holds 11 reactions and 21 genes.
The model file names no subsystems; reactions are grouped by the subsystem or pathway that their identifiers have in BiGG, VMH, KEGG or MetaCyc, so a group may be only a fragment of its pathway.
Gene identifiers with a prefix, such as bpt:Bpet3517, appear to be sequence matches in KEGG and can belong to other species.

1. primary_alcohol:NAD+ oxidoreductase, EC 1.1.1.1, 1.1.1.71
   1-Alcohol + NAD <=> RCHO + NADH + H+  (cytosol)
   Genes: bpt:Bpet3517 or pek:FFJ24_001340 or ecli:ECNIH5_11440 or reh:H16_B1699 or eas:Entas_4369 or trb:HB776_05105 or lef:LJPFL01_2119 or laz:A8A57_12005 or hya:HY04AAS1_1631 or fla:SY85_15740 or lax:APT61_10405 or gfe:Gferi_05060

2. Aldehyde:NAD+ oxidoreductase, EC 1.2.1.3, 1.2.1.5
   H2O + NAD + RCHO <=> Fatty acid + NADH + 2 H+  (cytosol)
   Genes: elg:BH714_17530

3. cis,cis-3,6-Dodecadienoyl-CoA delta3-cis-delta2-trans-isomerase, EC 5.3.3.8
   cis,cis-3,6-Dodecadienoyl-CoA <=> trans,cis-Lauro-2,6-dienoyl-CoA  (cytosol)
   Genes: ent:Ent638_3949

4. Butanoyl-CoA:oxygen 2-oxidoreductase, EC 1.3.3.6, 1.3.8.1, 1.3.99.-
   FAD + Butyryl-CoA <=> Crotonyl-CoA + FADH2  (cytosol)
   Genes: reb:XU06_28790 or eclz:LI64_04495

5. Probable Enoyl-Coa Hydratase/Isomerase, EC 4.2.1.-, 4.2.1.17, 4.2.1.55
   Crotonyl-CoA + H2O <=> (S)-3-Hydroxybutyryl-CoA  (cytosol)
   Genes: ent:Ent638_3949 or lee:DVA44_06730 or ern:BFV67_09850 or pset:THL1_3536 or dex:HWD60_13890

6. (S)-3-Hydroxybutanoyl-CoA 3-epimerase, EC 5.1.2.3
   (S)-3-Hydroxybutyryl-CoA <=> (R)-3-Hydroxybutanoyl-CoA  (cytosol)
   Genes: ent:Ent638_3949 or lee:DVA44_06730

7. Long-Chain-3-Hydroxyacyl-Coa Dehydrogenase, EC 1.1.1.211, 1.1.1.35
   NAD + (S)-3-Hydroxybutyryl-CoA <=> Acetoacetyl-CoA + NADH + H+  (cytosol)
   Genes: ent:Ent638_3949 or lee:DVA44_06730

8. Acetyl-Coa C-Acyltransferase, Putative / 3-Ketoacyl-Coa Thiolase, Putative, EC 2.3.1.9
   2 Acetyl-CoA <=> CoA + Acetoacetyl-CoA  (cytosol)
   Genes: ecan:CWI88_04210

9. Lauroyl-CoA:(acceptor) 2,3-oxidoreductase, EC 1.3.3.6, 1.3.99.-, 1.3.99.13
   FADH2 + (2E)-Dodecenoyl-CoA => FAD + Lauroyl-CoA  (cytosol)
   Genes: reb:XU06_28790 or eclz:LI64_04495

10. Octanoyl-CoA:oxygen 2-oxidoreductase, EC 1.3.3.6, 1.3.99.-, 1.3.99.13
   FADH2 + (2E)-Octenoyl-CoA => FAD + Octanoyl-CoA  (cytosol)
   Genes: reb:XU06_28790 or eclz:LI64_04495

11. Decanoyl-CoA:(acceptor) 2,3-oxidoreductase, EC 1.3.3.6, 1.3.99.-, 1.3.99.13
   FADH2 + (2E)-Decenoyl-CoA => FAD + Decanoyl-CoA  (cytosol)
   Genes: reb:XU06_28790 or eclz:LI64_04495

Genes: bpt:Bpet3517, pek:FFJ24_001340, ecli:ECNIH5_11440, reh:H16_B1699, eas:Entas_4369, trb:HB776_05105, lef:LJPFL01_2119, laz:A8A57_12005, hya:HY04AAS1_1631, fla:SY85_15740, lax:APT61_10405, gfe:Gferi_05060, elg:BH714_17530, ent:Ent638_3949, lee:DVA44_06730, ern:BFV67_09850, pset:THL1_3536, dex:HWD60_13890, reb:XU06_28790, eclz:LI64_04495, ecan:CWI88_04210